Lysine metabolism in Haloechinothrix alba DSM 45207
Subsystem of EMBL GEMs Haloechinothrix alba DSM 45207, a genome-scale metabolic model of Haloechinothrix alba DSM 45207. It holds 6 reactions and 4 genes.
The model file names no subsystems; reactions are grouped by the subsystem or pathway that their identifiers have in BiGG, VMH, KEGG or MetaCyc, so a group may be only a fragment of its pathway.

1. Lysine oxygenase (LYSMO), EC 1.13.12.2
   L-Lysine + O2 -> CO2 + H+ + H2O + 5-Aminopentanamide  (cytosol)

2. APENTAMAH, EC 3.5.1.30
   H2O + 5-Aminopentanamide -> 5-Aminopentanoate + Ammonia  (cytosol)

3. 5-aminopentanoate:2-oxoglutarate aminotransferase (APTNAT), EC 2.6.1.48
   2-Oxoglutarate + 5-Aminopentanoate <-> L-Glutamate + 5-Oxopentanoate  (cytosol)
   Genes: WP_089302612.1

4. Glutarate-semialdehyde:NAD+ oxidoreductase (OXPTNDH), EC 1.2.1.20
   H2O + NAD+ + 5-Oxopentanoate -> 2 H+ + NADH + Glutarate  (cytosol)
   Genes: WP_089299567.1 or WP_089302613.1

5. Glutaryl-CoA synthetase (GLCOAS), EC 6.2.1.6
   ATP + CoA + Glutarate -> ADP + Phosphate + Glutaryl-CoA  (cytosol)
   Genes: WP_089302547.1

6. Glutaryl-CoA dehydrogenase (citosol) (GLUTCOADHc), EC 1.3.99.7
   FAD + H+ + Glutaryl-CoA -> Crotonoyl-CoA + CO2 + FADH2  (cytosol)